Pathway: procaine pharmacodynamics pathway
Species: Rattus rattus
Database: Rat Genome Database Pathway Ontology annotations
Description: The pathway of procaine-target interaction and of the biochemical or physiological responses to drug. Genetic variations can cause differences in the response of the organism to the drug.
Identifier: PW:0001857
Parent terms: is a procaine drug pathway
Evidence codes: ISO sequence orthology

Genes annotated directly: ISO from SMPDB (25):
- Adra1a (adrenoceptor alpha 1A)
- Atp1a1 (ATPase Na+/K+ transporting subunit alpha 1)
- Atp1a3 (ATPase Na+/K+ transporting subunit alpha 3)
- Atp1b1 (ATPase Na+/K+ transporting subunit beta 1)
- Atp1b2 (ATPase Na+/K+ transporting subunit beta 2)
- Atp1b3 (ATPase Na+/K+ transporting subunit beta 3)
- Atp1b4 (ATPase Na+/K+ transporting family member beta 4)
- Cacna1a (calcium voltage-gated channel subunit alpha1 A)
- Cacna2d2 (calcium voltage-gated channel auxiliary subunit alpha2delta 2)
- Cacnb1 (calcium voltage-gated channel auxiliary subunit beta 1)
- Chrna4 (cholinergic receptor nicotinic alpha 4 subunit)
- Chrnb2 (cholinergic receptor nicotinic beta 2 subunit)
- Drd1 (dopamine receptor D1)
- Fxyd2 (FXYD domain containing ion transport regulator 2)
- Grin1 (glutamate ionotropic receptor NMDA type subunit 1)
- Grin2a (glutamate ionotropic receptor NMDA type subunit 2A)
- Grin3a (glutamate ionotropic receptor NMDA type subunit 3A)
- Htr1a (5-hydroxytryptamine receptor 1A)
- Kcnip2 (potassium voltage-gated channel interacting protein 2)
- Oprm1 (opioid receptor mu 1)
- Pcsk2 (proprotein convertase subtilisin/kexin type 2)
- Pomc (proopiomelanocortin)
- Scn10a (sodium voltage-gated channel alpha subunit 10)
- Scn1b (sodium voltage-gated channel beta subunit 1)
- Slc6a4 (solute carrier family 6 member 4)
